Malonyl-CoA biosynthesis in Tetrapisispora phaffii CBS 4417

Class: Lipid metabolism. Proteins placed by automatic annotation (unreviewed entries).

Sub-pathway: malonyl-CoA from acetyl-CoA
Step 1 of 1: biotin carboxylase (EC 6.3.4.14); acetyl-CoA carboxylase (EC 6.4.1.2). Genes: TPHA0D03740 (TPHA_0D03740, G8BT37), TPHA0H02190 (TPHA_0H02190, G8BWH2)
  N(6)-biotinyl-L-lysyl-[protein] + hydrogencarbonate + ATP = N(6)-carboxybiotinyl-L-lysyl-[protein] + ADP + phosphate + H(+) [RHEA:13501]
  hydrogencarbonate + acetyl-CoA + ATP = malonyl-CoA + ADP + phosphate + H(+) [RHEA:11308]
